Organism: Candidatus Pantoea soli. Proteins placed by automatic annotation (unreviewed entries).

Sub-pathway: betaine from betaine aldehyde
Step 1 of 1: betaine-aldehyde dehydrogenase (EC 1.2.1.8); choline dehydrogenase (EC 1.1.99.1). Genes: betA (D8B20_18915, A0A518XIG6)
  betaine aldehyde + NAD(+) + H2O = glycine betaine + NADH + 2 H(+) [RHEA:15305]
  choline + A = betaine aldehyde + AH2 [RHEA:17433]
Step 1 of 1: betaine-aldehyde dehydrogenase (EC 1.2.1.8). Genes: betB (D8B20_18910, A0A518XIH3)
  betaine aldehyde + NAD(+) + H2O = glycine betaine + NADH + 2 H(+) [RHEA:15305]
  betaine aldehyde + NADP(+) + H2O = glycine betaine + NADPH + 2 H(+) [RHEA:30067]

Not placed at a step:
Other members. Genes: betI (D8B20_18905, A0A518XIH0)

Pathway: betaine biosynthesis via choline pathway (amine and polyamine biosynthesis) in Candidatus Pantoea soli.
